Folate biosynthesis - Strongylocentrotus purpuratus (purple sea urchin)
KEGG pathway spu00790
Organism: Strongylocentrotus purpuratus (purple sea urchin) (Eukaryotes > Animals > other Deuterostomes > Echinoderms)
Projected from a reference pathway through KEGG orthologs, so not all of it need apply to this organism.
Class: Metabolism > Metabolism of cofactors and vitamins

Tetrahydrobiopterin biosynthesis, GTP => BH4 (module M00842, complete in this genome)
Step 1: GTP => Formamidopyrimidine nucleoside triphosphate. GTP + H2O <=> Formamidopyrimidine nucleoside triphosphate (R00428, EC 3.5.4.16). Catalysed by GTP cyclohydrolase IA: 115927655, 580182, gch1 (583737).
Step 2: Formamidopyrimidine nucleoside triphosphate => 2,5-Diaminopyrimidine nucleoside triphosphate. Formamidopyrimidine nucleoside triphosphate + H2O <=> 2,5-Diaminopyrimidine nucleoside triphosphate + Formate (R05046, EC 3.5.4.16). Catalysed by GTP cyclohydrolase IA: 115927655, 580182, gch1.
Step 3: 2,5-Diaminopyrimidine nucleoside triphosphate <=> 2,5-Diamino-6-(5'-triphosphoryl-3',4'-trihydroxy-2'-oxopentyl)-amino-4-oxopyrimidine (R05048, EC 3.5.4.16). Catalysed by GTP cyclohydrolase IA: 115927655, 580182, gch1.
Step 4: 2,5-Diamino-6-(5'-triphosphoryl-3',4'-trihydroxy-2'-oxopentyl)-amino-4-oxopyrimidine => 7,8-Dihydroneopterin 3'-triphosphate. 7,8-Dihydroneopterin 3'-triphosphate + H2O <=> 2,5-Diamino-6-(5'-triphosphoryl-3',4'-trihydroxy-2'-oxopentyl)-amino-4-oxopyrimidine (R04639, EC 3.5.4.16). Catalysed by GTP cyclohydrolase IA: 115927655, 580182, gch1.
Step 5: 7,8-Dihydroneopterin 3'-triphosphate => 6-Pyruvoyltetrahydropterin. 7,8-Dihydroneopterin 3'-triphosphate <=> 6-Pyruvoyltetrahydropterin + Triphosphate (R04286, EC 4.2.3.12). Catalysed by 6-pyruvoyltetrahydropterin/6-carboxytetrahydropterin synthase: pts (590962).
Step 6: 6-Pyruvoyltetrahydropterin => Tetrahydrobiopterin. Tetrahydrobiopterin + 2 NADP+ <=> 6-Pyruvoyltetrahydropterin + 2 NADPH + 2 H+ (R08208, EC 1.1.1.153). Catalysed by sepiapterin reductase: 577750, 578162, 584912.

Molybdenum cofactor biosynthesis, GTP => molybdenum cofactor (module M00880, complete in this genome)
Step 1: GTP => (8S)-3',8-Cyclo-7,8-dihydroguanosine 5'-triphosphate. GTP + S-Adenosyl-L-methionine + Reduced acceptor <=> (8S)-3',8-Cyclo-7,8-dihydroguanosine 5'-triphosphate + 5'-Deoxyadenosine + L-Methionine + Acceptor (R09394, EC 4.1.99.22). Catalysed by GTP 3',8-cyclase / cyclic pyranopterin monophosphate synthase: mocs1 (578700).
Step 2: (8S)-3',8-Cyclo-7,8-dihydroguanosine 5'-triphosphate => Precursor Z. (8S)-3',8-Cyclo-7,8-dihydroguanosine 5'-triphosphate + H2O <=> Precursor Z + Diphosphate (R11372, EC 4.6.1.17). Catalysed by GTP 3',8-cyclase / cyclic pyranopterin monophosphate synthase: mocs1.
Step 3: Precursor Z => Molybdopterin. Precursor Z + 2 Thiocarboxy-[sulfur-carrier protein] <=> Molybdopterin + 2 Sulfur-carrier protein (R09395, EC 2.8.1.12). Catalysed by molybdopterin synthase catalytic subunit: mocs2 (578193).
Step 4: Molybdopterin => Adenylated molybdopterin. ATP + Molybdopterin <=> Diphosphate + Adenylated molybdopterin (R09726, EC 2.7.7.75). Catalysed by gephyrin: 115929592, gphn (764940).
Step 5: Adenylated molybdopterin => Molybdoenzyme molybdenum cofactor. Adenylated molybdopterin + Molybdate <=> Molybdoenzyme molybdenum cofactor + AMP + H2O (R09735, EC 2.10.1.1). Catalysed by gephyrin: 115929592, gphn.

Tetrahydrofolate biosynthesis, GTP => THF (module M00126, partly present)
Step 1: GTP => Formamidopyrimidine nucleoside triphosphate. Reaction R00428 (115927655, 580182, gch1), as in step 1 of module M00842.
Step 2: Formamidopyrimidine nucleoside triphosphate => 2,5-Diaminopyrimidine nucleoside triphosphate. Reaction R05046 (115927655, 580182, gch1), as in step 2 of module M00842.
Step 3: 2,5-Diaminopyrimidine nucleoside triphosphate => 2,5-Diamino-6-(5'-triphosphoryl-3',4'-trihydroxy-2'-oxopentyl)-amino-4-oxopyrimidine. Reaction R05048 (115927655, 580182, gch1), as in step 3 of module M00842.
Step 4: 2,5-Diamino-6-(5'-triphosphoryl-3',4'-trihydroxy-2'-oxopentyl)-amino-4-oxopyrimidine => 7,8-Dihydroneopterin 3'-triphosphate. Reaction R04639 (115927655, 580182, gch1), as in step 4 of module M00842.
Step 5: 7,8-Dihydroneopterin 3'-triphosphate => Dihydroneopterin phosphate. Reaction R04638. No gene is listed for this step.
Step 6: Dihydroneopterin phosphate => 7,8-Dihydroneopterin. Reaction R04621. No gene is listed for this step.
  Alternative to steps 5-6: 7,8-Dihydroneopterin 3'-triphosphate => 7,8-Dihydroneopterin. 7,8-Dihydroneopterin 3'-triphosphate + 3 H2O <=> 7,8-Dihydroneopterin + 3 Orthophosphate (R04620, EC 3.1.3.1). Catalysed by alkaline phosphatase: 578161, 580300, 584498, 589365, 590138.
Step 7: 7,8-Dihydroneopterin => 6-(Hydroxymethyl)-7,8-dihydropterin. Reaction R03504. No gene is listed for this step.
Step 8: 6-(Hydroxymethyl)-7,8-dihydropterin => 6-Hydroxymethyl-7,8-dihydropterin diphosphate. Reaction R03503. No gene is listed for this step.
Step 9: From the product of step 7: 6-(Hydroxymethyl)-7,8-dihydropterin => Dihydropteroate. Reaction R03066. No gene is listed for this step.
Step 10: From the product of step 8: 6-Hydroxymethyl-7,8-dihydropterin diphosphate => Dihydropteroate. Reaction R03067. No gene is listed for this step.
Step 11: Dihydropteroate => Dihydrofolate. ATP + Dihydropteroate + L-Glutamate <=> ADP + Orthophosphate + Dihydrofolate (R02237, EC 6.3.2.17). Catalysed by folylpolyglutamate synthase: 100890414, 105445392, 115929174, 584857, 588460, 592205.
Step 12: Dihydrofolate <=> Tetrahydrofolate. Tetrahydrofolate + NAD+ <=> Dihydrofolate + NADH + H+ (R00936, EC 1.5.1.3). Catalysed by dihydrofolate reductase: 575335. Alternatively: Tetrahydrofolate + NADP+ <=> Dihydrofolate + NADPH + H+ (R00939, EC 1.5.1.3). Catalysed by dihydrofolate reductase: 575335.

Further reactions
  7,8-Dihydroneopterin 3'-triphosphate => 6-Carboxy-5,6,7,8-tetrahydropterin. 7,8-Dihydroneopterin 3'-triphosphate + H2O <=> 6-Carboxy-5,6,7,8-tetrahydropterin + Acetaldehyde + Triphosphate (R09959, EC 4.1.2.50). Catalysed by 6-pyruvoyltetrahydropterin/6-carboxytetrahydropterin synthase: pts.
  Dihydrofolate <=> Folate. Dihydrofolate + NAD+ <=> Folate + NADH + H+ (R02235, EC 1.5.1.3). Catalysed by dihydrofolate reductase: 575335.
  Folate => Tetrahydrofolate. Tetrahydrofolate + 2 NAD+ <=> Folate + 2 NADH + 2 H+ (R00937, EC 1.5.1.3). Catalysed by dihydrofolate reductase: 575335.
  Tetrahydrofolate <=> THF-L-glutamate. ATP + Tetrahydrofolate + L-Glutamate <=> ADP + Orthophosphate + THF-L-glutamate (R00942, EC 6.3.2.17). Catalysed by folylpolyglutamate synthase: 100890414, 105445392, 115929174, 584857, 588460, 592205.
  Folate => Tetrahydrofolate. Tetrahydrofolate + 2 NADP+ <=> Folate + 2 NADPH + 2 H+ (R00940, EC 1.5.1.3). Catalysed by dihydrofolate reductase: 575335.
  Dihydrofolate <=> Folate. Dihydrofolate + NADP+ <=> Folate + NADPH + H+ (R02236, EC 1.5.1.3). Catalysed by dihydrofolate reductase: 575335.
  6-Pyruvoyltetrahydropterin => 6-Lactoyl-5,6,7,8-tetrahydropterin. 6-Lactoyl-5,6,7,8-tetrahydropterin + NADP+ <=> 6-Pyruvoyltetrahydropterin + NADPH + H+ (R04285, EC 1.1.1.184, 1.1.1.21). Catalysed by aldehyde reductase: 576680, 579432, 587781; carbonyl reductase 1: 100889317, 100892458, 105447311, 115926118, 115926133, 574551, 574612, 579824, 592403.
  6-Lactoyl-5,6,7,8-tetrahydropterin => Tetrahydrobiopterin. Tetrahydrobiopterin + NADP+ <=> 6-Lactoyl-5,6,7,8-tetrahydropterin + NADPH + H+ (R01813, EC 1.1.1.153). Catalysed by sepiapterin reductase: 577750, 578162, 584912.
  Tetrahydrobiopterin => 4a-Hydroxytetrahydrobiopterin. L-Phenylalanine + Tetrahydrobiopterin + Oxygen <=> L-Tyrosine + 4a-Hydroxytetrahydrobiopterin (R07211, EC 1.14.16.1). Catalysed by phenylalanine-4-hydroxylase: 115925164, 581035, 584386.
  4a-Hydroxytetrahydrobiopterin => Dihydrobiopterin. 4a-Hydroxytetrahydrobiopterin <=> Dihydrobiopterin + H2O (R04734, EC 4.2.1.96). Catalysed by 4a-hydroxytetrahydrobiopterin dehydratase: 594614.
  Dihydrobiopterin <=> Tetrahydrobiopterin. Dihydrobiopterin + NADH + H+ <=> Tetrahydrobiopterin + NAD+ (R01793, EC 1.5.1.34). Catalysed by dihydropteridine reductase: 115924216, 575893.
  Tetrahydrobiopterin => 4a-Hydroxytetrahydrobiopterin. L-Tyrosine + Tetrahydrobiopterin + Oxygen <=> 3,4-Dihydroxy-L-phenylalanine + 4a-Hydroxytetrahydrobiopterin (R07212, EC 1.14.16.2). Catalysed by tyrosine 3-monooxygenase: th (581094).
  Tetrahydrobiopterin => 4a-Hydroxytetrahydrobiopterin. L-Tryptophan + Tetrahydrobiopterin + Oxygen <=> 5-Hydroxy-L-tryptophan + 4a-Hydroxytetrahydrobiopterin (R07213, EC 1.14.16.4). Catalysed by tryptophan 5-monooxygenase: 115922565, 578903.
  Dihydrobiopterin <=> Tetrahydrobiopterin. Dihydrobiopterin + NADPH + H+ <=> Tetrahydrobiopterin + NADP+ (R01794, EC 1.5.1.34). Catalysed by dihydropteridine reductase: 115924216, 575893.
  7,8-Dihydrobiopterin => Tetrahydrobiopterin. Tetrahydrobiopterin + NADP+ <=> 7,8-Dihydrobiopterin + NADPH + H+ (R11765, EC 1.5.1.3). Catalysed by dihydrofolate reductase: 575335.
  Sepiapterin => 7,8-Dihydrobiopterin. 7,8-Dihydrobiopterin + NADP+ <=> Sepiapterin + NADPH + H+ (R02975, EC 1.1.1.153, 1.1.1.184). Catalysed by sepiapterin reductase: 577750, 578162, 584912; carbonyl reductase 1: 100889317, 100892458, 105447311, 115926118, 115926133, 574551, 574612, 579824, 592403.
  6-Pyruvoyltetrahydropterin => 6-(1'-Hydroxy-2'-oxopropyl)-tetrahydropterin. 6-(1'-Hydroxy-2'-oxopropyl)-tetrahydropterin + NADP+ <=> 6-Pyruvoyltetrahydropterin + NADPH + H+ (R11763, EC 1.1.1.153). Catalysed by sepiapterin reductase: 577750, 578162, 584912.
  6-(1'-Hydroxy-2'-oxopropyl)-tetrahydropterin => Tetrahydrobiopterin. Tetrahydrobiopterin + NADP+ <=> 6-(1'-Hydroxy-2'-oxopropyl)-tetrahydropterin + NADPH + H+ (R11764, EC 1.1.1.21). Catalysed by aldehyde reductase: 576680, 579432, 587781.
  Molybdoenzyme molybdenum cofactor => Thio-molybdenum cofactor. Molybdoenzyme molybdenum cofactor + L-Cysteine + Reduced acceptor + H+ <=> Thio-molybdenum cofactor + L-Alanine + H2O + Acceptor (R11583, EC 2.8.1.9). Catalysed by molybdenum cofactor sulfurtransferase: 581966, 583644.
  THF-polyglutamate <=> THF-polyglutamate. ATP + THF-polyglutamate(n) + L-Glutamate <=> ADP + Orthophosphate + THF-polyglutamate(n+1) (R04241, EC 6.3.2.17). Catalysed by folylpolyglutamate synthase: 100890414, 105445392, 115929174, 584857, 588460, 592205.
  THF-polyglutamate => Tetrahydrofolate. THF-polyglutamate + (n-1) H2O <=> Tetrahydrofolate + (n-1) L-Glutamate (R04242, EC 3.4.19.9). Catalysed by gamma-glutamyl hydrolase: 115923532, 582718.

Compounds on the reference map, across all species
GTP; Tetrahydrofolate; 5-Phospho-alpha-D-ribose 1-diphosphate; 4-Hydroxybenzoate; Chorismate; Glycolaldehyde; Dihydrobiopterin; Tetrahydrobiopterin; Dihydrofolate; Folate; 4-Aminobenzoate; Sepiapterin; Dihydropteroate; 5,6,7,8-Tetrahydromethanopterin; 6-(Hydroxymethyl)-7,8-dihydropterin; 2,5-Diamino-6-(5-phospho-D-ribosylamino)pyrimidin-4(3H)-one; Pyrimidodiazepine; 7,8-Dihydrobiopterin; THF-polyglutamate; 6-Pyruvoyltetrahydropterin; 6-Lactoyl-5,6,7,8-tetrahydropterin; 6-Hydroxymethyl-7,8-dihydropterin diphosphate; 7,8-Dihydroneopterin; 7,8-Dihydroneopterin 3'-triphosphate; Formamidopyrimidine nucleoside triphosphate; 2,5-Diaminopyrimidine nucleoside triphosphate; Molybdopterin; Dihydroneopterin phosphate; Neopterin; 7,8-Dihydromethanopterin; 2,5-Diamino-6-(5'-triphosphoryl-3',4'-trihydroxy-2'-oxopentyl)-amino-4-oxopyrimidine; Biopterin; THF-L-glutamate; 4-Amino-4-deoxychorismate; 4a-Hydroxytetrahydrobiopterin; 7-Cyano-7-carbaguanine; 7-Aminomethyl-7-carbaguanine; Molybdoenzyme molybdenum cofactor; Precursor Z; Tetrahydrosarcinapterin; Adenylated molybdopterin; Guanylyl molybdenum cofactor; 6-Carboxy-5,6,7,8-tetrahydropterin; 7-Carboxy-7-carbaguanine; L-threo-Tetrahydrobiopterin; 4-(beta-D-Ribofuranosyl)aniline 5'-phosphate; N-[(7,8-Dihydropterin-6-yl)methyl]-4-(beta-D-ribofuranosyl)aniline 5'-phosphate; 7,8-Dihydroneopterin 2'-phosphate; 7,8-Dihydroneopterin 2',3'-cyclic phosphate; 5,6,7,8-Tetrahydromonapterin; 7,8-Dihydromonapterin; 7,8-Dihydroxanthopterin; 7,8-Dihydromonapterin 3'-triphosphate; 4-(beta-D-Ribofuranosyl)phenol 5'-phosphate; (8S)-3',8-Cyclo-7,8-dihydroguanosine 5'-triphosphate; Cytidylyl molybdenum cofactor; Thio-molybdenum cofactor; 6-(1'-Hydroxy-2'-oxopropyl)-tetrahydropterin

Modules complete in this genome
  Tetrahydrobiopterin biosynthesis, GTP => BH4 (M00842)
  Molybdenum cofactor biosynthesis, GTP => molybdenum cofactor (M00880)

Related pathways
  Purine metabolism; Phenylalanine, tyrosine and tryptophan biosynthesis; One carbon pool by folate
